4 hydroxyphenylacetate catabolism in Actinobaculum suis DSM 20639
Subsystem of EMBL GEMs Actinobaculum suis DSM 20639, a genome-scale metabolic model of Actinobaculum suis DSM 20639. It holds 6 reactions and 2 genes.
The model file names no subsystems; reactions are grouped by the subsystem or pathway that their identifiers have in BiGG, VMH, KEGG or MetaCyc, so a group may be only a fragment of its pathway.

1. 4 hydroxyphenylacetate 3 monooxygenase FADH2 (4HOXPACMOF), EC 1.14.14.9
   FADH2 + O2 + 4-Hydroxyphenylacetate -> FAD + H2O + 3-4-Dihydroxyphenylacetate  (cytosol)

2. 3 4 dihydroxyphenylacetate 2 3 dioxygenase (DHPDO), EC 1.13.11.15
   O2 + 3-4-Dihydroxyphenylacetate -> H+ + 2-Hydroxy-5-carboxymethylmuconate-Semialdehyde  (cytosol)

3. 4 carboxy 2 hydroxymuconate 6 semialdehyde dehydrogenase (CMCMSAD), EC 1.2.1.60
   H2O + NAD+ + 2-Hydroxy-5-carboxymethylmuconate-Semialdehyde -> 2 H+ + NADH + 5-Carboxymethyl-2-hydroxymuconate  (cytosol)

4. 5 carboxy 2 oxohept 3 enedioate decarboxylation (OPTCCL)
   H+ + 5-Carboxy-2-oxohept-3-enedioate -> CO2 + 2-Hydroxyhepta-2-4-dienedioate  (cytosol)
   Genes: WP_049619329.1

5. 2hh24dd hydratase (2HH24DDH)
   H2O + 2-Hydroxyhepta-2-4-dienedioate -> 4-Hydroxy-2-ketopimelate  (cytosol)
   Genes: WP_074662729.1

6. 4h2kpi Lyase (4H2KPILY), EC 4.1.2.52
   4-Hydroxy-2-ketopimelate -> Pyruvate + Succinic semialdehyde  (cytosol)